UDP-N-acetyl-alpha-D-glucosamine biosynthesis in Candidatus Manganitrophus noduliformans

Class: Nucleotide-sugar biosynthesis. Proteins placed by automatic annotation (unreviewed entries).

Sub-pathway: UDP-N-acetyl-alpha-D-glucosamine from N-acetyl-alpha-D-glucosamine 1-phosphate
Step 1 of 1: UDP-N-acetylglucosamine diphosphorylase (EC 2.7.7.23); glucosamine-1-phosphate N-acetyltransferase (EC 2.3.1.157). Genes: glmU (MNODULE_15665, A0A7X6IC46)
  N-acetyl-alpha-D-glucosamine 1-phosphate + UTP + H(+) = UDP-N-acetyl-alpha-D-glucosamine + diphosphate [RHEA:13509]
  alpha-D-glucosamine 1-phosphate + acetyl-CoA = N-acetyl-alpha-D-glucosamine 1-phosphate + CoA + H(+) [RHEA:13725]
